# Thiamine metabolism - Lysobacter enzymogenes M497-1
KEGG pathway lem00730
Organism: Lysobacter enzymogenes M497-1 (Prokaryotes > Bacteria > other Gammaproteobacteria > Lysobacter)
Derived from the reference map by orthology, which does not show that the pathway is active here.
Class: Metabolism > Metabolism of cofactors and vitamins

## Thiamine biosynthesis, prokaryotes, AIR (+ DXP/glycine) => TMP/TPP (module M00895, partly present)
(1) Sulfur-carrier protein => Adenylyl-[sulfur-carrier protein]. Reaction R07459. No gene is listed for this step.
(2) Adenylyl-[sulfur-carrier protein] => Thiocarboxy-[sulfur-carrier protein]. Reaction R07461. No gene is listed for this step.
(3) New starting compound: Glycine => Iminoglycine. Glycine + Oxygen <=> Iminoglycine + Hydrogen peroxide (R07463, EC 1.4.3.19). Catalysed by glycine oxidase: LEN_2397.
(4) 1-Deoxy-D-xylulose 5-phosphate + Iminoglycine + Thiocarboxy-[sulfur-carrier protein] => 2-[(2R,5Z)-2-Carboxy-4-methylthiazol-5(2H)-ylidene]ethyl phosphate. 1-Deoxy-D-xylulose 5-phosphate + Iminoglycine + Thiocarboxy-[sulfur-carrier protein] <=> 2-[(2R,5Z)-2-Carboxy-4-methylthiazol-5(2H)-ylidene]ethyl phosphate + Sulfur-carrier protein + 2 H2O (R10247, EC 2.8.1.10). Catalysed by thiazole synthase: thiG (LEN_3949).
(5) 2-[(2R,5Z)-2-Carboxy-4-methylthiazol-5(2H)-ylidene]ethyl phosphate => 2-(2-Carboxy-4-methylthiazol-5-yl)ethyl phosphate. Reaction R09977. No gene is listed for this step.
(6) New starting compound: Aminoimidazole ribotide => 4-Amino-2-methyl-5-(phosphooxymethyl)pyrimidine. Aminoimidazole ribotide + S-Adenosyl-L-methionine <=> 4-Amino-2-methyl-5-(phosphooxymethyl)pyrimidine + 5'-Deoxyadenosine + L-Methionine + Formate + CO (R03472, EC 4.1.99.17). Catalysed by phosphomethylpyrimidine synthase: thiC (LEN_4114).
(7) 4-Amino-2-methyl-5-(phosphooxymethyl)pyrimidine => 4-Amino-5-hydroxymethyl-2-methylpyrimidine diphosphate. ATP + 4-Amino-2-methyl-5-(phosphooxymethyl)pyrimidine <=> ADP + 4-Amino-5-hydroxymethyl-2-methylpyrimidine diphosphate (R04509, EC 2.7.4.7). Catalysed by hydroxymethylpyrimidine/phosphomethylpyrimidine kinase: thiD (LEN_1871).
(8) 4-Amino-5-hydroxymethyl-2-methylpyrimidine diphosphate + 2-(2-Carboxy-4-methylthiazol-5-yl)ethyl phosphate => Thiamin monophosphate. 4-Amino-5-hydroxymethyl-2-methylpyrimidine diphosphate + 2-(2-Carboxy-4-methylthiazol-5-yl)ethyl phosphate <=> Thiamin monophosphate + Diphosphate + CO2 (R10712, EC 2.5.1.3). Catalysed by thiamine-phosphate pyrophosphorylase: thiE (LEN_4082).
(9) Thiamin monophosphate => Thiamin diphosphate. ATP + Thiamin monophosphate <=> ADP + Thiamin diphosphate (R00617, EC 2.7.4.16). Catalysed by thiamine-monophosphate kinase: thiL (LEN_1044).

## Thiamine salvage pathway, HMP/HET => TMP (module M00899, partly present)
(1) 5-(2-Hydroxyethyl)-4-methylthiazole => 4-Methyl-5-(2-phosphooxyethyl)thiazole. Reaction R04448. No gene is listed for this step.
(2) New starting compound: 4-Amino-5-hydroxymethyl-2-methylpyrimidine => 4-Amino-2-methyl-5-(phosphooxymethyl)pyrimidine. ATP + 4-Amino-5-hydroxymethyl-2-methylpyrimidine <=> ADP + 4-Amino-2-methyl-5-(phosphooxymethyl)pyrimidine (R03471, EC 2.7.1.49). Catalysed by hydroxymethylpyrimidine/phosphomethylpyrimidine kinase: thiD.
(3) 4-Amino-2-methyl-5-(phosphooxymethyl)pyrimidine => 4-Amino-5-hydroxymethyl-2-methylpyrimidine diphosphate. Reaction R04509 (thiD), as in step 7 of module M00895.
(4) 4-Amino-5-hydroxymethyl-2-methylpyrimidine diphosphate + 4-Methyl-5-(2-phosphooxyethyl)thiazole => Thiamin monophosphate. 4-Amino-5-hydroxymethyl-2-methylpyrimidine diphosphate + 4-Methyl-5-(2-phosphooxyethyl)thiazole <=> Diphosphate + Thiamin monophosphate (R03223, EC 2.5.1.3). Catalysed by thiamine-phosphate pyrophosphorylase: thiE.

## Further reactions
* Thiamin monophosphate => Thiamine. Thiamin monophosphate + H2O <=> Thiamine + Orthophosphate (R02135, EC 3.1.3.1, 3.1.3.100). Catalysed by alkaline phosphatase: LEN_0817, LEN_3513; ribosome biogenesis GTPase / thiamine phosphate phosphatase: engC (LEN_0494).
* Thiamin diphosphate => Thiamin monophosphate. Thiamin diphosphate + H2O <=> Thiamin monophosphate + Orthophosphate (R00615, EC 3.6.1.-). Catalysed by ribosome biogenesis GTPase / thiamine phosphate phosphatase: engC.
* Thiamin diphosphate => Thiamin triphosphate. Thiamin diphosphate + ADP <=> Thiamin triphosphate + AMP (R11319, EC 2.7.4.3). Catalysed by adenylate kinase: adk (LEN_4095).
* D-Glyceraldehyde 3-phosphate + Pyruvate => 1-Deoxy-D-xylulose 5-phosphate. Pyruvate + D-Glyceraldehyde 3-phosphate <=> 1-Deoxy-D-xylulose 5-phosphate + CO2 (R05636, EC 2.2.1.7). Catalysed by 1-deoxy-D-xylulose-5-phosphate synthase: dxs (LEN_1579).
